Regulon: Aqcoe5G413500 targets
Species: Aquilegia coerulea
Database: PlantRegMap
Method: promoter scan with the factor's binding motif, no further support

Genes with the motif in their promoter (413):
Aqcoe5G246500, Aqcoe1G091900, Aqcoe1G503400, Aqcoe2G260800, Aqcoe5G104500, Aqcoe3G311800, Aqcoe2G335600, Aqcoe7G100600, Aqcoe2G055600, Aqcoe4G087700, Aqcoe6G040500, Aqcoe7G299300, Aqcoe7G205700, Aqcoe1G379900, Aqcoe3G281100, Aqcoe2G317900, Aqcoe1G180800, Aqcoe5G469700, Aqcoe4G154200, Aqcoe4G067300, Aqcoe3G232100, Aqcoe6G071000, Aqcoe1G148800, Aqcoe1G099700, Aqcoe1G040400,
Aqcoe5G093900, Aqcoe3G145500, Aqcoe3G300500, Aqcoe3G222800, Aqcoe2G432800, Aqcoe2G436500, Aqcoe7G354000, Aqcoe1G060100, Aqcoe2G175800, Aqcoe7G226100, Aqcoe2G071100, Aqcoe2G408500, Aqcoe1G194800, Aqcoe3G290100, Aqcoe6G281500, Aqcoe7G034200, Aqcoe3G393900, Aqcoe1G451600, Aqcoe7G154000, Aqcoe3G395500, Aqcoe3G107300, Aqcoe3G006800, Aqcoe5G274900, Aqcoe2G049700, Aqcoe6G104400,
Aqcoe7G414500, Aqcoe4G025200, Aqcoe4G211800, Aqcoe2G404600, Aqcoe2G206500, Aqcoe4G028400, Aqcoe1G228600, Aqcoe7G398600, Aqcoe7G012200, Aqcoe5G465800, Aqcoe7G039100, Aqcoe2G011400, Aqcoe6G067500, Aqcoe3G406000, Aqcoe1G011900, Aqcoe5G293000, Aqcoe1G335900, Aqcoe2G015900, Aqcoe1G063200, Aqcoe7G414400, Aqcoe2G060100, Aqcoe5G026000, Aqcoe2G376200, Aqcoe7G207000, Aqcoe6G268000,
Aqcoe7G289100, Aqcoe4G237800, Aqcoe7G020500, Aqcoe2G371900, Aqcoe0053s0002, Aqcoe2G273900, Aqcoe2G043100, Aqcoe7G152500, Aqcoe6G122200, Aqcoe1G188600, Aqcoe2G221200, Aqcoe1G314400, Aqcoe5G034000, Aqcoe3G234300, Aqcoe7G065300, Aqcoe2G042300, Aqcoe6G121000, Aqcoe5G015000, Aqcoe5G321300, Aqcoe6G217300, Aqcoe2G323800, Aqcoe6G122300, Aqcoe2G357700, Aqcoe1G499900, Aqcoe6G081900,
Aqcoe7G072000, Aqcoe5G403700, Aqcoe0018s0008, Aqcoe7G356300, Aqcoe6G297400, Aqcoe7G082600, Aqcoe1G268300, Aqcoe6G243200, Aqcoe3G272300, Aqcoe7G071900, Aqcoe5G040600, Aqcoe1G099800, Aqcoe2G109700, Aqcoe5G194700, Aqcoe6G114200, Aqcoe4G125400, Aqcoe2G007300, Aqcoe6G002200, Aqcoe1G409200, Aqcoe4G165600, Aqcoe1G026400, Aqcoe6G073000, Aqcoe2G094900, Aqcoe1G154900, Aqcoe3G064800,
Aqcoe7G022300, Aqcoe6G066600, Aqcoe6G030400, Aqcoe1G263700, Aqcoe4G150700, Aqcoe2G093600, Aqcoe2G169100, Aqcoe4G237700, Aqcoe6G281700, Aqcoe1G197200, Aqcoe0099s0001, Aqcoe7G428000, Aqcoe6G213600, Aqcoe1G188100, Aqcoe7G279100, Aqcoe7G082100, Aqcoe7G321900, Aqcoe2G285900, Aqcoe4G312400, Aqcoe3G007100, Aqcoe1G148300, Aqcoe3G305400, Aqcoe7G056100, Aqcoe3G236000, Aqcoe5G180800,
Aqcoe1G118400, Aqcoe6G261100, Aqcoe2G168100, Aqcoe7G241300, Aqcoe1G079100, Aqcoe5G372100, Aqcoe7G278100, Aqcoe5G402500, Aqcoe5G146700, Aqcoe4G192500, Aqcoe4G160300, Aqcoe7G297500, Aqcoe7G344100, Aqcoe6G086700, Aqcoe2G173600, Aqcoe1G176500, Aqcoe4G090500, Aqcoe3G219100, Aqcoe1G113400, Aqcoe5G453000, Aqcoe7G321800, Aqcoe3G269000, Aqcoe7G405700, Aqcoe1G462300, Aqcoe1G271900,
Aqcoe1G488200, Aqcoe3G431000, Aqcoe2G338200, Aqcoe2G153000, Aqcoe3G364800, Aqcoe3G038900, Aqcoe3G081500, Aqcoe4G297900, Aqcoe7G037900, Aqcoe5G068200, Aqcoe7G333200, Aqcoe1G475900, Aqcoe1G293600, Aqcoe6G072000, Aqcoe6G194300, Aqcoe7G245200, Aqcoe6G263000, Aqcoe3G417100, Aqcoe5G444400, Aqcoe1G342200, Aqcoe3G077200, Aqcoe3G116400, Aqcoe7G357900, Aqcoe5G334300, Aqcoe3G150400,
Aqcoe4G270900, Aqcoe1G125700, Aqcoe1G280600, Aqcoe3G139800, Aqcoe1G467700, Aqcoe5G339100, Aqcoe3G218400, Aqcoe1G242500, Aqcoe4G285400, Aqcoe1G393700, Aqcoe3G254600, Aqcoe7G124200, Aqcoe1G026500, Aqcoe2G282100, Aqcoe6G067000, Aqcoe2G018300, Aqcoe6G018600, Aqcoe4G190400, Aqcoe7G012300, Aqcoe2G309400, Aqcoe1G244400, Aqcoe3G033400, Aqcoe7G181900, Aqcoe5G417900, Aqcoe2G224100,
Aqcoe4G068200, Aqcoe3G194000, Aqcoe5G366600, Aqcoe5G015500, Aqcoe2G039500, Aqcoe5G159300, Aqcoe7G233000, Aqcoe6G281800, Aqcoe7G041300, Aqcoe2G351700, Aqcoe1G005100, Aqcoe6G040600, Aqcoe1G049300, Aqcoe4G041300, Aqcoe5G367800, Aqcoe1G393500, Aqcoe7G262300, Aqcoe6G009100, Aqcoe6G219100, Aqcoe2G021300, Aqcoe7G377500, Aqcoe2G074200, Aqcoe2G192600, Aqcoe3G391200, Aqcoe3G346900,
Aqcoe1G111000, Aqcoe7G233700, Aqcoe5G074400, Aqcoe6G069200, Aqcoe5G026100, Aqcoe5G358700, Aqcoe7G311200, Aqcoe1G451000, Aqcoe1G389400, Aqcoe4G187200, Aqcoe1G024700, Aqcoe0008s0003, Aqcoe3G103800, Aqcoe7G275500, Aqcoe7G131600, Aqcoe6G018000, Aqcoe1G039700, Aqcoe6G184300, Aqcoe1G394200, Aqcoe6G247000, Aqcoe3G387600, Aqcoe2G155700, Aqcoe1G298900, Aqcoe2G436200, Aqcoe5G156100,
Aqcoe5G443200, Aqcoe1G045500, Aqcoe2G002300, Aqcoe7G227400, Aqcoe6G024700, Aqcoe1G398700, Aqcoe6G035600, Aqcoe3G272200, Aqcoe7G111500, Aqcoe7G040200, Aqcoe0203s0001, Aqcoe1G114100, Aqcoe3G079500, Aqcoe4G192800, Aqcoe1G039600, Aqcoe6G307300, Aqcoe7G198400, Aqcoe7G107900, Aqcoe1G433300, Aqcoe7G442300, Aqcoe1G409000, Aqcoe7G046500, Aqcoe2G280900, Aqcoe3G188100, Aqcoe1G499500,
Aqcoe1G328700, Aqcoe3G311200, Aqcoe2G327500, Aqcoe3G182900, Aqcoe3G085000, Aqcoe7G169400, Aqcoe4G110700, Aqcoe7G356900, Aqcoe1G379000, Aqcoe1G500500, Aqcoe2G071200, Aqcoe7G401600, Aqcoe3G150000, Aqcoe6G185700, Aqcoe1G085300, Aqcoe2G426200, Aqcoe6G275900, Aqcoe1G384600, Aqcoe7G420600, Aqcoe6G069100, Aqcoe2G321100, Aqcoe1G065800, Aqcoe2G263100, Aqcoe3G177200, Aqcoe5G048200,
Aqcoe6G190400, Aqcoe2G054800, Aqcoe7G090400, Aqcoe3G288600, Aqcoe4G030300, Aqcoe6G039000, Aqcoe3G158700, Aqcoe5G074000, Aqcoe2G107600, Aqcoe0041s0003, Aqcoe5G046000, Aqcoe6G121800, Aqcoe1G177700, Aqcoe7G167400, Aqcoe3G352300, Aqcoe5G303400, Aqcoe3G259800, Aqcoe5G083300, Aqcoe5G320600, Aqcoe7G414300, Aqcoe7G256700, Aqcoe2G172700, Aqcoe1G104000, Aqcoe5G151100, Aqcoe1G132000,
Aqcoe3G244100, Aqcoe1G449600, Aqcoe6G052600, Aqcoe1G012100, Aqcoe7G341300, Aqcoe1G191500, Aqcoe2G388500, Aqcoe2G231900, Aqcoe3G007000, Aqcoe7G105100, Aqcoe7G324400, Aqcoe5G378500, Aqcoe3G016500, Aqcoe0041s0004, Aqcoe2G082000, Aqcoe2G356500, Aqcoe2G233600, Aqcoe2G169900, Aqcoe4G239200, Aqcoe6G257500, Aqcoe6G194900, Aqcoe3G247600, Aqcoe1G145400, Aqcoe7G414600, Aqcoe5G109400,
Aqcoe7G153400, Aqcoe3G372800, Aqcoe5G275000, Aqcoe7G327000, Aqcoe1G110700, Aqcoe5G254800, Aqcoe7G442600, Aqcoe5G076300, Aqcoe3G290200, Aqcoe5G195700, Aqcoe7G385300, Aqcoe1G493000, Aqcoe3G039100, Aqcoe4G179900, Aqcoe7G114600, Aqcoe4G058300, Aqcoe3G121100, Aqcoe7G395700, Aqcoe2G263700, Aqcoe7G411300, Aqcoe7G245100, Aqcoe3G190000, Aqcoe5G182600, Aqcoe5G144600, Aqcoe5G392700,
Aqcoe2G022000, Aqcoe3G301800, Aqcoe2G191600, Aqcoe7G117000, Aqcoe3G099700, Aqcoe2G437400, Aqcoe2G231800, Aqcoe1G141300, Aqcoe7G432200, Aqcoe7G313600, Aqcoe6G040300, Aqcoe2G404700, Aqcoe7G179700
